Galactose metabolism in Polyangium fumosum

Class: Carbohydrate metabolism. Proteins placed by automatic annotation (unreviewed entries).

Member: galactokinase (EC 2.7.1.6). Genes: galK (E8A74_39215, A0A4U1IWX7)
  alpha-D-galactose + ATP = alpha-D-galactose 1-phosphate + ADP + H(+) [RHEA:13553]
Member: UDP-glucose 4-epimerase (EC 5.1.3.2). Genes: galE (E8A74_39205, A0A4U1IWT7)
  UDP-alpha-D-glucose = UDP-alpha-D-galactose [RHEA:22168]
